A KEGG organism pathway
Organism: Ipomoea triloba (trilobed morning glory) (Eukaryotes > Plants > Eudicots > Morning-glory family)
Derived from the reference map by orthology, which does not show that the pathway is active here.

[Genes]
* 116002120: ABC transporter A family member 1 [K05643]
* 116014148: ABC transporter B family member 28 isoform X1 [K05657]
* 116002090: ABC transporter B family member 10-like [K05658; EC 7.6.2.2]
* 116017195: ABC transporter B family member 11-like [K05658; EC 7.6.2.2]
* 116031476: putative multidrug resistance protein [K05658; EC 7.6.2.2]
* 116032341: ABC transporter B family member 9-like [K05658; EC 7.6.2.2]
* 116032417: ABC transporter B family member 9-like [K05658; EC 7.6.2.2]
* 116032843: ABC transporter B family member 9-like isoform X1 [K05658; EC 7.6.2.2]
* 116020912: ABC transporter B family member 19-like [K05658; EC 7.6.2.2]
* 116007468: ABC transporter B family member 1 [K05658; EC 7.6.2.2]
* 116009758: putative multidrug resistance protein [K05658; EC 7.6.2.2]
* 116010057: ABC transporter B family member 19-like [K05658; EC 7.6.2.2]
* 116023646: ABC transporter B family member 19-like [K05658; EC 7.6.2.2]
* 115997281: ABC transporter B family member 9-like [K05658; EC 7.6.2.2]
* 116011908: ABC transporter B family member 20-like [K05658; EC 7.6.2.2]
* 116012772: ABC transporter B family member 19 [K05658; EC 7.6.2.2]
* 116013264: ABC transporter B family member 15 [K05658; EC 7.6.2.2]
* 115998277: putative ABC transporter B family member 8 [K05658; EC 7.6.2.2]
* 115998469: ABC transporter B family member 13-like [K05658; EC 7.6.2.2]
* 115999621: ABC transporter B family member 19-like [K05658; EC 7.6.2.2]
* 116000062: ABC transporter B family member 20-like [K05658; EC 7.6.2.2]
* 116015427: ABC transporter B family member 4-like [K05658; EC 7.6.2.2]
* 116029225: ABC transporter B family member 1-like [K05658; EC 7.6.2.2]
* 116029397: ABC transporter B family member 11-like [K05658; EC 7.6.2.2]
* 116025070: ABC transporter B family member 25, mitochondrial [K05662]
* 116011954: ABC transporter C family member 10-like isoform X1 [K05666]
* 116011956: ABC transporter C family member 10-like [K05666]
* 116010369: ABC transporter C family member 13 isoform X1 [K05674]
* 116011990: ABC transporter D family member 1 [K25819; EC 7.6.2.4]
* 116002720: ABC transporter G family member 25-like [K05681]
* 116021991: ABC transporter G family member 14 [K05681]
* 116007557: ABC transporter G family member 22-like isoform X1 [K05681]
* 116011137: ABC transporter G family member 9 isoform X1 [K05681]
* 116024977: ABC transporter G family member 22-like isoform X1 [K05681]
* 116025625: ABC transporter G family member 21 [K05681]
* 116012847: ABC transporter G family member 22-like [K05681]
* 116014917: ABC transporter G family member 25-like [K05681]
* 116027766: ABC transporter G family member 14-like [K05681]
* 116030179: ABC transporter G family member 11-like [K05681]
* 115995691: ABC transporter G family member 17-like [K05681]
* 115998294: ABC transporter G family member 8 [K05681]
* 115998352: ABC transporter G family member 10-like [K05681]
* 116010632: ABC transporter G family member 23 [K05681]
* 116011428: ABC transporter G family member 10-like [K05681]
* 116012240: ABC transporter G family member 5 [K05681]
* 116013747: ABC transporter G family member 6-like [K05681]
* 116015245: ABC transporter G family member 20-like [K05681]
* 116020405: ABC transporter G family member 17-like [K05681]
* 116023052: ABC transporter G family member 10 [K05681]
* 116032884: ABC transporter G family member 17-like [K05681]
* 116025688: ABC transporter G family member 15-like isoform X1 [K05681]
* 116028661: ABC transporter G family member 11 [K05681]
* 116017122: ABC transporter G family member 15-like [K05681]
* 115998137: ABC transporter G family member 11-like [K05681]
* 116033627: ABC transporter G family member 11-like [K05681]
* 116030040: ABC transporter G family member 11-like [K05681]
* 116016988: ABC transporter G family member 15-like [K05681]
* 116030180: ABC transporter G family member 11-like [K05681]
* 116005024: ABC transporter G family member 7 isoform X1 [K05681]
* 116004527: ABC transporter G family member 26 [K05681]
* 116024938: ABC transporter G family member 12-like isoform X1 [K05681]
* 116029860: pleiotropic drug resistance protein 1-like isoform X1 [K08711]
* 115999832: pleiotropic drug resistance protein 2-like [K08711]
* 116002487: pleiotropic drug resistance protein 1-like [K08711]
* 116007003: ABC transporter G family member 32-like [K08711]
* 116033470: pleiotropic drug resistance protein 3-like isoform X1 [K08711]
* 116004848: ABC transporter G family member 31 [K08711]
* 116006251: ABC transporter G family member 35-like [K08711]
* 116011855: ABC transporter G family member 32 isoform X1 [K08711]
* 116018740: pleiotropic drug resistance protein 2-like [K08711]
* 116023190: ABC transporter G family member 35-like [K08711]
* 116007050: pleiotropic drug resistance protein 1-like [K08711]
* 116023077: pleiotropic drug resistance protein 1-like [K08711]
* 116006211: ABC transporter G family member 39-like isoform X1 [K08711]
* 116032084: pleiotropic drug resistance protein 3-like isoform X1 [K08711]

The pathway described above: ABC transporters - Ipomoea triloba (trilobed morning glory)
KEGG pathway itr02010
Class: Environmental Information Processing > Membrane transport
